Pathway: Glycosaminoglycan degradation - Alosa sapidissima (American shad)
KEGG pathway asad00531
Organism: Alosa sapidissima (American shad) (Eukaryotes > Animals > Fishes > other Teleostei)
Genes are placed on KEGG's reference pathway by orthology. The organism may not use every step.
Class: Metabolism > Glycan biosynthesis and metabolism

## Heparan sulfate degradation (module M00078, complete in this genome)
Step 1: Heparan sulfate <=> (GlcA)2 (GlcN)1 (GlcNAc)1 (LIdoA)1 (S)4. Heparan sulfate + H2O <=> Heparan sulfate + G13034 (R07811, EC 3.2.1.166, 3.2.1.-). Catalysed by heparanase: hpse (121680032); heparanase 2: hpse2 (121685135).
Step 2: (GlcA)2 (GlcN)1 (GlcNAc)1 (LIdoA)1 (S)4 => (GlcA)2 (GlcN)1 (GlcNAc)1 (LIdoA)1 (S)3. G13034 + H2O <=> G13035 + Sulfate (R07812, EC 3.1.6.13). Catalysed by iduronate 2-sulfatase: ids (121694408).
Step 3: (GlcA)2 (GlcN)1 (GlcNAc)1 (LIdoA)1 (S)3 => (GlcA)2 (GlcN)1 (GlcNAc)1 (S)3. G13035 + H2O <=> G13036 + L-Iduronic acid (R07813, EC 3.2.1.76). Catalysed by L-iduronidase: idua (121715401).
Step 4: (GlcA)2 (GlcN)1 (GlcNAc)1 (S)3 => (GlcA)2 (GlcN)1 (GlcNAc)1 (S)2. G13036 + H2O <=> G13037 + Sulfate (R07814, EC 3.10.1.1). Catalysed by N-sulfoglucosamine sulfohydrolase: sgsh (121717957).
Step 5: (GlcA)2 (GlcN)1 (GlcNAc)1 (S)2 => (GlcA)2 (GlcNAc)2 (S)2. Acetyl-CoA + G13037 <=> CoA + G13038 (R07815, EC 2.3.1.78). Catalysed by heparan-alpha-glucosaminide N-acetyltransferase: si:dkey-192p21.6 (121685320), hgsnat (121711269).
Step 6: (GlcA)2 (GlcNAc)2 (S)2 => (GlcA)2 (GlcNAc)1 (S)2. G13038 + H2O <=> G13039 + N-Acetyl-D-glucosamine (R07816, EC 3.2.1.50). Catalysed by alpha-N-acetylglucosaminidase: naglu (121699853).
Step 7: (GlcA)2 (GlcNAc)1 (S)2 => (GlcA)2 (GlcNAc)1 (S)1. Reaction R07817. No gene is listed for this step.
Step 8: (GlcA)2 (GlcNAc)1 (S)1 => (GlcA)1 (GlcNAc)1 (S)1. G13040 + H2O <=> G09660 + D-Glucuronate (R07818, EC 3.2.1.31). Catalysed by beta-glucuronidase: gusb (121708820).
Step 9: (GlcA)1 (GlcNAc)1 (S)1 => (GlcA)1 (GlcNAc)1. G09660 + H2O <=> G02632 + Sulfate (R07819, EC 3.1.6.14). Catalysed by N-acetylglucosamine-6-sulfatase: gnsb (121679772), gnsa (121697091).

## Dermatan sulfate degradation (module M00076, complete in this genome)
Step 1: Dermatan sulfate => (GalNAc)2 (GlcA)1 (LIdoA)1 (S)3. Reaction R07820. No gene is listed for this step.
Step 2: (GalNAc)2 (GlcA)1 (LIdoA)1 (S)3 => (GalNAc)2 (GlcA)1 (LIdoA)1 (S)2. G13041 + H2O <=> G13042 + Sulfate (R07821, EC 3.1.6.13). Catalysed by iduronate 2-sulfatase: ids.
Step 3: (GalNAc)2 (GlcA)1 (LIdoA)1 (S)2 => (GalNAc)2 (GlcA)1 (S)2. G13042 + H2O <=> G12336 + L-Iduronic acid (R07822, EC 3.2.1.76). Catalysed by L-iduronidase: idua.
Step 4: (GalNAc)2 (GlcA)1 (S)2 => (GalNAc)2 (GlcA)1 (S)1. G12336 + H2O <=> G13043 + Sulfate (R07823, EC 3.1.6.12). Catalysed by arylsulfatase B: arsb (121679637).
Step 5: (GalNAc)2 (GlcA)1 (S)1 => DWA-2. G13043 + H2O <=> DWA-2 + N-Acetylgalactosamine (R07824, EC 3.2.1.35). Catalysed by hyaluronoglucosaminidase: 121697873, hyal2b (121706503), hyal2a (121707902), hyal1 (121707903), si:dkey-72l14.3 (121713319), hyal3 (121713867), hyal6 (121723499), hyal4 (121723502), 121724194, 121724265, 121724308.

## Keratan sulfate degradation (module M00079, partly present)
Step 1: Keratan sulfate => (Gal)2 (GlcNAc)2 (S)3. Reaction R07805. No gene is listed for this step.
Step 2: (Gal)2 (GlcNAc)2 (S)3 => (Gal)2 (GlcNAc)2 (S)2. G01945 + H2O <=> G01977 + Sulfate (R07806, EC 3.1.6.4). Catalysed by N-acetylgalactosamine-6-sulfatase: galns (121681534).
Step 3: (Gal)2 (GlcNAc)2 (S)2 => (Gal)1 (GlcNAc)2 (S)2. G01977 + H2O <=> G13073 + D-Galactose (R07807, EC 3.2.1.23). Catalysed by beta-galactosidase: glb1 (121714894).
Step 4: (Gal)1 (GlcNAc)2 (S)2 => (Gal)1 (GlcNAc)2 (S)1. G13073 + H2O <=> G13074 + Sulfate (R07808, EC 3.1.6.14). Catalysed by N-acetylglucosamine-6-sulfatase: gnsb, gnsa.
Step 5: (Gal)1 (GlcNAc)2 (S)1 => (Gal)1 (GlcNAc)1 (S)1. Reaction R07809. No gene is listed for this step.

## Further reactions
  (GalNAc)2 (GlcA)1 (S)2 => DWA-2. G12336 + H2O <=> DWA-2 + N-Acetylgalactosamine 4-sulfate (R07825, EC 3.2.1.35). Catalysed by hyaluronoglucosaminidase: 121697873, hyal2b, hyal2a, hyal1, si:dkey-72l14.3, hyal3, hyal6, hyal4, 121724194, 121724265, 121724308.
  Hyaluronic acid => (GlcA)2 (GlcNAc)2. Hyaluronic acid + H2O <=> Hyaluronic acid + G00526 (R10905, EC 3.2.1.35). Catalysed by hyaluronoglucosaminidase: 121697873, hyal2b, hyal2a, hyal1, si:dkey-72l14.3, hyal3, hyal6, hyal4, 121724194, 121724265, 121724308.
  (GlcA)2 (GlcNAc)2 => (GlcA)1 (GlcNAc)2. G00526 + H2O <=> G00711 + D-Glucuronate (R10830, EC 3.2.1.31). Catalysed by beta-glucuronidase: gusb.

## Modules complete in this genome
  Dermatan sulfate degradation (M00076)
  Chondroitin sulfate degradation (M00077)
  Heparan sulfate degradation (M00078)
